Myo-inositol degradation into D-glucuronate in Rotaria socialis

Class: Polyol metabolism. Proteins placed by automatic annotation (unreviewed entries).

Sub-pathway: D-glucuronate from myo-inositol
Step 1 of 1: inositol oxygenase (EC 1.13.99.1). Genes: UJA718_LOCUS30718 (A0A818FHW6), UJA718_LOCUS13650 (A0A820IZZ3), UJA718_LOCUS40643 (A0A821NMF4), UJA718_LOCUS45433 (A0A821V2K0), UJA718_LOCUS48148 (A0A821YEN2)
  myo-inositol + O2 = D-glucuronate + H2O + H(+) [RHEA:23696]
